Tetrahydrofolate interconversion in Nitrincola nitratireducens

Class: One-carbon metabolism. Proteins placed by automatic annotation (unreviewed entries).

Member: glycine hydroxymethyltransferase (EC 2.1.2.1). Genes: glyA2_1 (D791_01579, W9V5R4), glyA2_2 (D791_02688, W9VIF4)
  (6R)-5,10-methylene-5,6,7,8-tetrahydrofolate + glycine + H2O = (6S)-5,6,7,8-tetrahydrofolate + L-serine [RHEA:15481]
Member: methylenetetrahydrofolate dehydrogenase (NADP(+)) (EC 1.5.1.5); methenyltetrahydrofolate cyclohydrolase (EC 3.5.4.9). Genes: folD_1 (D791_00312, W9V0X1)
  (6R)-5,10-methylene-5,6,7,8-tetrahydrofolate + NADP(+) = (6R)-5,10-methenyltetrahydrofolate + NADPH [RHEA:22812]
  (6R)-5,10-methenyltetrahydrofolate + H2O = (6R)-10-formyltetrahydrofolate + H(+) [RHEA:23700]
Member: methenyltetrahydrofolate cyclohydrolase (EC 3.5.4.9); methylenetetrahydrofolate dehydrogenase (NADP(+)) (EC 1.5.1.5). Genes: folD_2 (D791_03453, W9UY10)
  (6R)-5,10-methenyltetrahydrofolate + H2O = (6R)-10-formyltetrahydrofolate + H(+) [RHEA:23700]
  (6R)-5,10-methylene-5,6,7,8-tetrahydrofolate + NADP(+) = (6R)-5,10-methenyltetrahydrofolate + NADPH [RHEA:22812]
